Organism: Ceratophyllum demersum
Source: MapMan bin assignment (PLAZA 5.0)

Beta-1,3-galactosidase (3):
CDE04G3602, CDE06G2486, CDE07G0805

MapMan bin: Cell wall organisation > hemicellulose > arabinogalactan > modification
Identifier: 21.2.5.2
Parent bin: Cell wall organisation > hemicellulose > arabinogalactan
Child terms with annotated genes: Cell wall organisation > hemicellulose > arabinogalactan > modification > beta-1,3-galactosidase (GH43) (3)
